Bile secretion - Bos javanicus (banteng)
KEGG pathway bjv04976
Organism: Bos javanicus (banteng) (Eukaryotes > Animals > Mammals > Artiodactyla)
Genes are placed on KEGG's reference pathway by orthology. The organism may not use every step.
Only part of this genome's gene assignments is listed here.
Class: Organismal Systems > Digestive system

## Interactions and regulation (reference wiring, genes placed by orthology)
- Key: -> activation, -| inhibition, => induced expression, =| repressed expression, --- binding, -+- dissociation, ..> indirect effect, -/- lost interaction, ... state change.
- Cholic acid/Chenodeoxycholate/Taurocholate --- NR1H4
- NR1H4 --- RXRA
- NR1H4 => NR0B2
- NR0B2 =| 133260448 [CYP7A1]; 133248027 [SLCO1B]; SLC10A1
- NR1H4 => 133245960 [ABCB4]; SLC51A
- SCTR -> GNAS/133259478 [GNAS]
- GNAS/133259478 [GNAS] -> ADCY1 group (ADCY1, ADCY2, ADCY3, ADCY4, ADCY5, ADCY6, ADCY7, ADCY8, ADCY9)
- ADCY1 group -> 3',5'-Cyclic AMP
- 3',5'-Cyclic AMP -> PRKACB/PRKACA
- PRKACB/PRKACA -> CFTR

## Genes
- HMGCR (133255567): hydroxymethylglutaryl-CoA reductase (NADPH) [K00021; EC 1.1.1.34]
- 133260448: cholesterol 7alpha-monooxygenase [K00489; EC 1.14.14.23]
- BAAT (133253101): bile acid-CoA:amino acid N-acyltransferase [K00659; EC 2.3.1.65, 3.1.2.27, 3.1.2.2]
- 133249635: UDP-glucuronosyltransferase 2C1-like isoform X1 [K00699; EC 2.4.1.17]
- EPHX1 (133227640): microsomal epoxide hydrolase [K01253; EC 3.3.2.9]
- ATP1B1 (133227712): sodium/potassium-transporting ATPase subunit beta [K01540]
- ATP1B2 (133231395): sodium/potassium-transporting ATPase subunit beta [K01540]
- ATP1B4 (133242437): sodium/potassium-transporting ATPase subunit beta [K01540]
- ATP1B3 (133249407): sodium/potassium-transporting ATPase subunit beta [K01540]
- PRKACB (133244383): protein kinase A [K04345; EC 2.7.11.11]
- PRKACA (133250541): protein kinase A [K04345; EC 2.7.11.11]
- SCTR (133261283): secretin receptor [K04588]
- GNAS (133259475): guanine nucleotide-binding protein G(s) subunit alpha [K04632]
- 133259478: guanine nucleotide-binding protein G(s) subunit alpha [K04632]
- CFTR (133246083): cystic fibrosis transmembrane conductance regulator [K05031; EC 5.6.1.6]
- 133248027: solute carrier organic anion transporter family, member 1B [K05043]
- ABCB1 (133245959): ATP-binding cassette, subfamily B (MDR/TAP), member 1 [K05658; EC 7.6.2.2]
- 133245960: ATP-binding cassette, subfamily B (MDR/TAP), member 4 [K05659; EC 7.6.2.2]
- ABCC3 (133232216): ATP-binding cassette, subfamily C (CFTR/MRP), member 3 [K05667]
- SLC9A1 (133232457): solute carrier family 9 (sodium/hydrogen exchanger), member 1 [K05742]
- SLC2A1 (133244720): MFS transporter, SP family, solute carrier family 2 (facilitated glucose transporter), member 1 [K07299]
- ADCY1 (133246280): adenylate cyclase 1 [K08041; EC 4.6.1.1]
- ADCY2 (133233764): adenylate cyclase 2 [K08042; EC 4.6.1.1]
- ADCY3 (133257352): adenylate cyclase 3 [K08043; EC 4.6.1.1]
- ADCY4 (133255752): adenylate cyclase 4 [K08044; EC 4.6.1.1]
- ADCY5 (133241582): adenylate cyclase 5 [K08045; EC 4.6.1.1]
- ADCY6 (133247454): adenylate cyclase 6 [K08046; EC 4.6.1.1]
- ADCY7 (133230152): adenylate cyclase 7 [K08047; EC 4.6.1.1]
- ADCY8 (133260332): adenylate cyclase 8 [K08048; EC 4.6.1.1]
- ADCY9 (133238190): adenylate cyclase 9 [K08049; EC 4.6.1.1]
- SLC22A1 (133254259): MFS transporter, OCT family, solute carrier family 22 (organic cation transporter), member 1 [K08198]
- SLC22A8 (133241350): MFS transporter, OCT family, solute carrier family 22 (organic anion transporter), member 8 [K08205]
- RXRA (133257765): retinoid X receptor alpha [K08524]
- NR1H4 (133247787): farnesoid X receptor [K08537]
- NR0B2 (133232629): nuclear receptor subfamily 0 group B member 2 [K08563]
- AQP4 (133237546): aquaporin-4 [K09866]
- SLC9A3 (133233814): solute carrier family 9 (sodium/hydrogen exchanger), member 3 [K12040]
- SLC4A4 (133249675): solute carrier family 4 (sodium bicarbonate cotransporter), member 4 [K13575]
- SCARB1 (133228749): scavenger receptor class B, member 1 [K13885]
- SLC5A1 (133229118): solute carrier family 5 (sodium/glucose cotransporter), member 1 [K14158]
- SLC10A1 (133254892): solute carrier family 10 (sodium/bile acid cotransporter), member 1 [K14341]
- NCEH1 (133247166): neutral cholesterol ester hydrolase 1 [K14349; EC 3.1.1.-]
- SLC51A (133244443): organic solute transporter subunit alpha [K14360]
